Target: Entpd1
Organism: Mus musculus (translated from human by orthology)
Evidence: text mining, prediction, high-throughput screens or automatic expansion of pathway diagrams; not curated as such by hand
Identifier: P55772
Protein name: Ectonucleoside triphosphate diphosphohydrolase 1

Text-mined or predicted regulation:
1. Transcription factors without a cited paper, each regulates transcription of Entpd1: Batf, Bcl11a, Crem, E2f1, Elk1, Gtf2b, Irf4, Junb, Mef2a, Nfatc1, Nfic, Nr4a1, Rbpj, Runx3, Six5, Spib, Stat1, Stat5a, Tbx21, Tcf7, Terf1, Zfp110, Zfp369, Zhx2, Znf639 [ReMap, DoRothEA confidence D]; Cebpa [PAZAR, ReMap, DoRothEA confidence B]; Ctcf, Egr1, Foxa1, Gata2, Hnf4a, Tal1, Tfap2c [PAZAR, DoRothEA confidence D]; Ebf1, Ep300, Znf143 [ENCODE-distal]; Mef2c [ARACNe-GTEx, ReMap, DoRothEA confidence C]; Pax5 [ENCODE-distal, ReMap, DoRothEA confidence D]; Spi1 [ENCODE-distal, ENCODE-proximal, PAZAR, ReMap, DoRothEA confidence B]; Tbp [ENCODE-distal, ENCODE-proximal]